# External stimuli response > pathogen > effector-triggered immunity (ETI) network > RIN4-RPM1 immune signalling > RIN4-regulatory factor (GCN4)

Organism: Oropetium thomaeum
Source: MapMan bin assignment (PLAZA 5.0)

Genes assigned to this bin (1):
- Ot_Chr3_g22355

Identifier: 26.9.2.2.4
Parent bin: External stimuli response > pathogen > effector-triggered immunity (ETI) network > RIN4-RPM1 immune signalling
